EMBL GEMs Erythrobacter nanhaisediminis CGMCC 1 7715: Folate Metabolism
Organism: Erythrobacter nanhaisediminis CGMCC 1 7715
12 reactions and 9 genes.
The model file names no subsystems; reactions are grouped by the subsystem or pathway that their identifiers have in BiGG, VMH, KEGG or MetaCyc, so a group may be only a fragment of its pathway.

- Nicotinamide adenine dinucleotide phosphate - reduced + Folate => 7,8-Dihydrofolate + Nicotinamide adenine dinucleotide phosphate in the cytosol. Folate reductase (EC 1.5.1.3), encoded by WP_090477194.1.
- Glycolaldehyde + H2O + Nicotinamide adenine dinucleotide => Glycolate + 2 H+ + Nicotinamide adenine dinucleotide - reduced in the cytosol. Glycolaldehyde dehydrogenase (EC 1.2.1.21), encoded by WP_090477840.1.
- ATP + 2 Amino 4 hydroxy 6 hydroxymethyl 7 8 dihydropteridine => AMP + H+ + 2 Amino 4 hydroxy 6 hydroxymethyl 7 8 dihydropteridine diphosphate in the cytosol. 2-amino-4-hydroxy-6-hydroxymethyldihydropteridine diphosphokinase, encoded by WP_090476351.1.
- 4-Aminobenzoate + 2 Amino 4 hydroxy 6 hydroxymethyl 7 8 dihydropteridine diphosphate => Dihydropteroate + Diphosphate in the cytosol. Dihydropteroate synthase (EC 2.5.1.15), encoded by WP_090476351.1 or WP_090482129.1.
- 5,10-Methylenetetrahydrofolate + Nicotinamide adenine dinucleotide phosphate <=> 5,10-Methenyltetrahydrofolate + Nicotinamide adenine dinucleotide phosphate - reduced in the cytosol. Methylenetetrahydrofolate dehydrogenase (NADP) (EC 1.5.1.5), encoded by WP_090476708.1.
- H2O + 5,10-Methenyltetrahydrofolate <=> 10-Formyltetrahydrofolate + H+ in the cytosol. Methenyltetrahydrofolate cyclohydrolase (EC 3.5.4.9), encoded by WP_090476708.1.
- 10-Formyltetrahydrofolate + H2O => Formate + H+ + 5,6,7,8-Tetrahydrofolate in the cytosol. Formyltetrahydrofolate deformylase (EC 3.5.1.10), encoded by WP_090476532.1.
- H2O + 5,10-Methenyltetrahydrofolate => 5-Formyltetrahydrofolate + H+ in the cytosol. Tetrahydrofolate aminomethyltransferase (EC 2.1.2.10), encoded by WP_090482933.1.
- 5-Formyltetrahydrofolate + H+ => H2O + 5,10-Methenyltetrahydrofolate in the cytosol. Aminomethyltransferase (EC 2.1.2.10), encoded by WP_090479994.1.
- 5-Formyltetrahydrofolate + L-Glutamate + H+ => 5,6,7,8-Tetrahydrofolate + N-Formyl-L-glutamate in the cytosol. 5-Formyltetrahydrofolate (EC 2.1.2.5), no gene assigned.
- 2 H+ + 5,10-Methylenetetrahydrofolate + Nicotinamide adenine dinucleotide - reduced => 5-Methyltetrahydrofolate + Nicotinamide adenine dinucleotide in the cytosol. 5,10-methylenetetrahydrofolate reductase (NADH) (EC 1.5.1.20), encoded by WP_090478526.1.
- H+ + 5,10-Methylenetetrahydrofolate + Nicotinamide adenine dinucleotide - reduced => 5-Methyltetrahydrofolate + Nicotinamide adenine dinucleotide in the cytosol. 5,10-methylenetetrahydrofolate reductase (NADH) (EC 1.5.1.20), encoded by WP_090478526.1.

Genes: WP_090476351.1, WP_090482129.1, WP_090477194.1, WP_090479994.1, WP_090476532.1, WP_090477840.1, WP_090476708.1, WP_090478526.1, WP_090482933.1